Pathway: Glycosaminoglycan degradation - Aspergillus flavus
KEGG pathway afv00531
Organism: Aspergillus flavus (Eukaryotes > Fungi > Ascomycetes > Eurotiomycetes)
Derived from the reference map by orthology, which does not show that the pathway is active here.
Class: Metabolism > Glycan biosynthesis and metabolism

Reactions:
(GlcA)2 (GlcNAc)2 (S)2 => (GlcA)2 (GlcNAc)1 (S)2. G13038 + H2O <=> G13039 + N-Acetyl-D-glucosamine (R07816, EC 3.2.1.50). Catalysed by alpha-N-acetylglucosaminidase: AFLA_013649.
(GlcA)2 (GlcNAc)1 (S)1 => (GlcA)1 (GlcNAc)1 (S)1. G13040 + H2O <=> G09660 + D-Glucuronate (R07818, EC 3.2.1.31). Catalysed by beta-glucuronidase: AFLA_012261.
(Gal)1 (GlcNAc)2 (S)1 => (Gal)1 (GlcNAc)1 (S)1. G13074 + H2O <=> G01391 + N-Acetyl-D-glucosamine (R07809, EC 3.2.1.52). Catalysed by hexosaminidase: AFLA_003450, AFLA_004817, AFLA_006498.
(Gal)1 (GlcNAc)2 (S)2 => (Gal)1 (GlcNAc)1 (S)1. G13073 + H2O <=> G01391 + N-Acetyl-D-glucosamine 6-sulfate (R07810, EC 3.2.1.52). Catalysed by hexosaminidase: AFLA_003450, AFLA_004817, AFLA_006498.
(GlcA)2 (GlcNAc)2 => (GlcA)1 (GlcNAc)2. G00526 + H2O <=> G00711 + D-Glucuronate (R10830, EC 3.2.1.31). Catalysed by beta-glucuronidase: AFLA_012261.
(GlcA)1 (GlcNAc)2 <=> (GlcA)1 (GlcNAc)1. G00711 + H2O <=> G10008 + N-Acetyl-D-glucosamine (R10831, EC 3.2.1.52). Catalysed by beta-N-acetylhexosaminidase: AFLA_000944, AFLA_013504.
